Phosphatidylglycerol biosynthesis in Nannochloropsis salina CCMP1776

Class: Phospholipid metabolism. Proteins placed by automatic annotation (unreviewed entries).

Sub-pathway: phosphatidylglycerol from CDP-diacylglycerol
Step 1 of 2: CDP-diacylglycerol--glycerol-3-phosphate 1-phosphatidyltransferase (EC 2.7.8.5). Genes: NSK_005640 (A0A4D9CUW8)
  a CDP-1,2-diacyl-sn-glycerol + sn-glycerol 3-phosphate = a 1,2-diacyl-sn-glycero-3-phospho-(1'-sn-glycero-3'-phosphate) + CMP + H(+) [RHEA:12593]
